Pathway: beta-Lactam resistance - Planctopirus ephydatiae
KEGG pathway peh01501
Organism: Planctopirus ephydatiae (Prokaryotes > Bacteria > Planctomycetota > Planctopirus)
The steps and any description are KEGG's general ones. This genome's genes are matched to them by orthology.
Class: Human Diseases > Drug resistance: antimicrobial

Interactions and regulation (reference wiring, genes placed by orthology)
  beta-Lactam antibiotics inhibits pbp, ftsI and the complex of mdtB_1/swrC/bepE + mdtA_1/bepD + Spb1_08620 [tolC]/Spb1_35720 [tolC]/Spb1_38180 [tolC].

Genes
  mdtA_1 (Spb1_13420): Multidrug resistance protein MdtA precursor [K03585]
  bepD (Spb1_31570): Efflux pump periplasmic linker BepD precursor [K03585]
  mdtB_1 (Spb1_13430): Multidrug resistance protein MdtB [K18138]
  swrC (Spb1_31580): Swarming motility protein SwrC [K18138]
  bepE (Spb1_36440): Efflux pump membrane transporter BepE [K18138]
  Spb1_08620: Outer membrane efflux protein [K12340]
  Spb1_35720: Outer membrane efflux protein [K12340]
  Spb1_38180: outer membrane channel protein [K12340]
  pbp (Spb1_06150): Beta-lactam-inducible penicillin-binding protein [K05515; EC 3.4.16.4]
  ftsI (Spb1_26340): Peptidoglycan D,D-transpeptidase FtsI [K03587; EC 3.4.16.4]
